Pathway: Fluorobenzoate degradation - Celeribacter baekdonensis
KEGG pathway cbak00364
Organism: Celeribacter baekdonensis (Prokaryotes > Bacteria > Alphaproteobacteria > Celeribacter)
The steps and any description are KEGG's general ones. This genome's genes are matched to them by orthology.
Only part of this genome's gene assignments is listed here.
Class: Metabolism > Xenobiotics biodegradation and metabolism

[Reactions]
- 2-Bromomaleylacetate => 2-Maleylacetate. 2-Bromomaleylacetate + NADH + H+ <=> 2-Maleylacetate + NAD+ + Bromide (R07781, EC 1.3.1.32). Catalysed by maleylacetate reductase: DA792_08335, DA792_16020.
